Organism: Aulographum hederae CBS 113979. Proteins placed by automatic annotation (unreviewed entries).

Member: lycopene beta-cyclase (EC 5.5.1.19); 15-cis-phytoene synthase (EC 2.5.1.32). Genes: K402DRAFT_382251 (A0A6G1GSA6)
  gamma-carotene = all-trans-beta-carotene [RHEA:32239]
  all-trans-lycopene = gamma-carotene [RHEA:32219]
  2 (2E,6E,10E)-geranylgeranyl diphosphate = 15-cis-phytoene + 2 diphosphate [RHEA:34475]

Pathway: beta-carotene biosynthesis (carotenoid biosynthesis) in Aulographum hederae CBS 113979.
